# Predicted complex SLC29A2-TMEM175-TMEM47-TNFRSF10C
Organism: Homo sapiens
Complex Portal accession: CPX-16774

Components:
1. TNFRSF10C (Tumor necrosis factor receptor superfamily member 10C, UniProt O14798)
2. SLC29A2 (Equilibrative nucleoside transporter 2, UniProt Q14542)
3. TMEM47 (Transmembrane protein 47, UniProt Q9BQJ4)
4. TMEM175 (Endosomal/lysosomal proton channel TMEM175, UniProt Q9BSA9)

hu.MAP: huMAP3_12162.1
Evidence: machine learning method evidence used in automatic assertion (ECO:0008004)